Cell cycle organisation > DNA replication > elongation > DNA polymerase alpha complex > replication fork tethering component POLA2
Carpinus fangiana, MapMan bin assignment (PLAZA 5.0)

Identifier: 13.2.3.1.2
Parent bin: Cell cycle organisation > DNA replication > elongation > DNA polymerase alpha complex

Genes assigned to this bin (3):
- Cfa005156
- Cfa009312
- Cfa024010
